Protein biosynthesis > ribosome biogenesis > small ribosomal subunit (SSU) > SSU proteome > component RPS14
Cardamine hirsuta, MapMan bin assignment (PLAZA 5.0)

Identifier: 17.1.3.1.15
Parent bin: Protein biosynthesis > ribosome biogenesis > small ribosomal subunit (SSU) > SSU proteome

Genes assigned to this bin (4):
- CARHR206830
- CARHR130390
- CARHR162390
- CARHR086060
